Erythrobacteraceae bacterium WH01K

Carbohydrate-active enzymes of this genome, by CAZy family (locus or protein name [GenBank protein]).
Taxonomy ID: 3019912
Lineage: cellular organisms; Bacteria; Pseudomonadati; Pseudomonadota; Alphaproteobacteria; Sphingomonadales; Erythrobacteraceae; unclassified Erythrobacteraceae
Glycoside Hydrolases (GH) in 20 proteins; GlycosylTransferases (GT) in 27 proteins; Polysaccharide Lyases (PL) in 1 proteins; Carbohydrate-Binding Modules (CBM) in 2 proteins

GH3 (1): PF049_05430 (NagZ) [WBY17589.1]
GH10 (1): PF049_00680 [WBY16718.1]
GH13 (2): PF049_11900 [WBY16282.1]; PF049_11905 [WBY16283.1]
GH15 (1): PF049_07745 [WBY15511.1]
GH23 (5): PF049_04090 [WBY17984.1]; PF049_09815 [WBY15892.1]; PF049_14405 [WBY18067.1]; PF049_07130 [WBY17875.1]; PF049_10575 [WBY17904.1]
GH24 (1): PF049_10670 [WBY16055.1]
GH25 (1): PF049_00340 [WBY16655.1]
GH43+CBM91 (1): PF049_02760 [WBY17966.1]
GH68 (2): PF049_13045 (fragment) [WBY16498.1]; PF049_13040 (fragment) [WBY17929.1]
GH97 (1): PF049_11910 [WBY16284.1]
GH102 (1): PF049_13510 [WBY16582.1]
GH103 (1): PF049_09160 [WBY15767.1]
GH171 (1): PF049_08915 [WBY15719.1]
GH188 (1): PF049_11965 [WBY16294.1]
GT2 (8): PF049_11065 [WBY16129.1]; PF049_13100 [WBY16506.1]; PF049_03135 (fragment) [WBY17169.1]; PF049_03000 [WBY17144.1]; PF049_12375 [WBY16371.1]; PF049_04665 [WBY17448.1]; PF049_05075 [WBY17525.1]; PF049_03750 [WBY17283.1]
GT4 (8): PF049_02105 [WBY17957.1]; PF049_06590 [WBY17801.1]; PF049_13105 [WBY16507.1]; PF049_06770 [WBY17833.1]; PF049_13110 [WBY16508.1]; PF049_05780 [WBY17655.1]; PF049_09700 [WBY17898.1]; PF049_03180 [WBY17178.1]
GT20 (1): PF049_07750 [WBY15512.1]
GT26 (1): PF049_03745 [WBY17282.1]
GT28 (1): PF049_05635 (MurG) [WBY17628.1]
GT35 (1): PF049_06445 [WBY17773.1]
GT39 (1): PF049_11060 [WBY16128.1]
GT51 (4): PF049_05100 (MtgA) [WBY17847.1]; PF049_03965 [WBY17322.1]; PF049_06355 [WBY17755.1]; PF049_09640 [WBY15858.1]
GTnc (2): PF049_05180 [WBY17543.1]; PF049_13095 [WBY16505.1]
PL1 (1): PF049_02745 [WBY17099.1]
CBM50+CBM50 (1): PF049_04880 [WBY17490.1]